Pentose phosphate pathway - Anaerococcus obesiensis
KEGG pathway aob00030
Organism: Anaerococcus obesiensis (Prokaryotes > Bacteria > other Bacillota > Anaerococcus)
Genes are placed on KEGG's reference pathway by orthology. The organism may not use every step.
Class: Metabolism > Carbohydrate metabolism

Pentose phosphate pathway, non-oxidative phase, fructose-6P => ribose-5P (module M00007, complete in this genome):
Step 1: D-Fructose 6-phosphate + D-Glyceraldehyde 3-phosphate <=> D-Erythrose 4-phosphate + D-Xylulose 5-phosphate (R01067, EC 2.2.1.1). Catalysed by transketolase: tkt (I6H46_08300), tkt (I6H46_09485).
Step 2: D-Erythrose 4-phosphate + D-Fructose 6-phosphate <=> Sedoheptulose 7-phosphate + D-Glyceraldehyde 3-phosphate. Sedoheptulose 7-phosphate + D-Glyceraldehyde 3-phosphate <=> D-Erythrose 4-phosphate + D-Fructose 6-phosphate (R08575, EC 2.2.1.2). Catalysed by transaldolase: fsa (I6H46_09490).
Step 3: Sedoheptulose 7-phosphate + D-Glyceraldehyde 3-phosphate <=> D-Ribose 5-phosphate + D-Xylulose 5-phosphate (R01641, EC 2.2.1.1). Catalysed by transketolase: tkt.
Step 4: D-Xylulose 5-phosphate <=> D-Ribulose 5-phosphate. D-Ribulose 5-phosphate <=> D-Xylulose 5-phosphate (R01529, EC 5.1.3.1). Catalysed by ribulose-phosphate 3-epimerase: rpe (I6H46_06970).
Step 5: D-Ribulose 5-phosphate <=> D-Ribose 5-phosphate. D-Ribose 5-phosphate <=> D-Ribulose 5-phosphate (R01056, EC 5.3.1.6). Catalysed by ribose 5-phosphate isomerase B: rpiB (I6H46_08305).

Pentose phosphate pathway (Pentose phosphate cycle) (module M00004, partly present):
Step 1: beta-D-Glucose 6-phosphate => D-Glucono-1,5-lactone 6-phosphate. Reaction R02736 or R10907. No gene is listed for this step.
Step 2: D-Glucono-1,5-lactone 6-phosphate => 6-Phospho-D-gluconate. Reaction R02035. No gene is listed for this step.
Step 3: 6-Phospho-D-gluconate => D-Ribulose 5-phosphate. 6-Phospho-D-gluconate + NADP+ <=> D-Ribulose 5-phosphate + CO2 + NADPH + H+ (R01528, EC 1.1.1.44). Catalysed by 6-phosphogluconate dehydrogenase: gnd (I6H46_03350). Alternatively: 6-Phospho-D-gluconate + NAD+ <=> D-Ribulose 5-phosphate + CO2 + NADH + H+ (R10221, EC 1.1.1.343). Catalysed by 6-phosphogluconate dehydrogenase: gnd.
Step 4: D-Ribulose 5-phosphate <=> D-Xylulose 5-phosphate. Reaction R01529 (rpe), as in step 4 of module M00007.
Step 5: From the product of step 3: D-Ribulose 5-phosphate <=> D-Ribose 5-phosphate. Reaction R01056 (rpiB), as in step 5 of module M00007.
Step 6: D-Ribose 5-phosphate + D-Xylulose 5-phosphate <=> Sedoheptulose 7-phosphate + D-Glyceraldehyde 3-phosphate. Reaction R01641 (tkt), as in step 3 of module M00007.
Step 7: Sedoheptulose 7-phosphate + D-Glyceraldehyde 3-phosphate <=> D-Erythrose 4-phosphate + D-Fructose 6-phosphate. Reaction R08575 (fsa), as in step 2 of module M00007.
Step 8: D-Erythrose 4-phosphate + D-Xylulose 5-phosphate <=> D-Fructose 6-phosphate + D-Glyceraldehyde 3-phosphate. Reaction R01067 (tkt), as in step 1 of module M00007.
Step 9: D-Fructose 6-phosphate <=> alpha-D-Glucose 6-phosphate. alpha-D-Glucose 6-phosphate <=> D-Fructose 6-phosphate (R13199, EC 5.3.1.9). Catalysed by glucose-6-phosphate isomerase: I6H46_02405.
Step 10: alpha-D-Glucose 6-phosphate <=> beta-D-Glucose 6-phosphate (R02739, EC 5.3.1.9). Catalysed by glucose-6-phosphate isomerase: I6H46_02405.

Formaldehyde assimilation, ribulose monophosphate pathway (module M00345, partly present):
Step 1: D-Ribulose 5-phosphate + Formaldehyde <=> D-arabino-Hex-3-ulose 6-phosphate. Reaction R05338. No gene is listed for this step.
Step 2: D-arabino-Hex-3-ulose 6-phosphate <=> D-Fructose 6-phosphate. Reaction R05339. No gene is listed for this step.
Step 3: D-Fructose 6-phosphate => D-Fructose 1,6-bisphosphate. ATP + D-Fructose 6-phosphate <=> ADP + D-Fructose 1,6-bisphosphate (R00756, EC 2.7.1.11). Catalysed by 6-phosphofructokinase 1: pfkA (I6H46_07005); ATP-dependent phosphofructokinase / diphosphate-dependent phosphofructokinase: I6H46_04855.
Step 4: D-Fructose 1,6-bisphosphate <=> D-Glyceraldehyde 3-phosphate. D-Fructose 1,6-bisphosphate <=> Glycerone phosphate + D-Glyceraldehyde 3-phosphate (R01068, EC 4.1.2.13). Catalysed by fructose-bisphosphate aldolase, class II: I6H46_05295, fba (I6H46_09260).

Further reactions:
  D-Ribose 5-phosphate <=> 5-Phospho-alpha-D-ribose 1-diphosphate. ATP + D-Ribose 5-phosphate <=> AMP + 5-Phospho-alpha-D-ribose 1-diphosphate (R01049, EC 2.7.6.1). Catalysed by ribose-phosphate pyrophosphokinase: I6H46_08285.
  D-Fructose 6-phosphate <=> D-Fructose 1,6-bisphosphate. Diphosphate + D-Fructose 6-phosphate <=> Orthophosphate + D-Fructose 1,6-bisphosphate (R00764, EC 2.7.1.90). Catalysed by ATP-dependent phosphofructokinase / diphosphate-dependent phosphofructokinase: I6H46_04855.
  D-Fructose 1,6-bisphosphate => D-Fructose 6-phosphate. D-Fructose 1,6-bisphosphate + H2O <=> D-Fructose 6-phosphate + Orthophosphate (R00762, EC 3.1.3.11). Catalysed by fructose-1,6-bisphosphatase II: glpX (I6H46_02695); fructose-1,6-bisphosphatase III: I6H46_04910.
  alpha-D-Glucose 6-phosphate <=> beta-D-Fructose 6-phosphate (R02740, EC 5.3.1.9). Catalysed by glucose-6-phosphate isomerase: I6H46_02405.
  D-Ribose <=> D-Ribose 5-phosphate. ATP + D-Ribose <=> ADP + D-Ribose 5-phosphate (R01051, EC 2.7.1.15). Catalysed by ribokinase: I6H46_03300.
  alpha-D-Ribose 1-phosphate <=> D-Ribose 5-phosphate (R01057, EC 5.4.2.2). Catalysed by phosphoglucomutase: I6H46_07760.
  2-Deoxy-D-ribose 5-phosphate <=> D-Glyceraldehyde 3-phosphate. 2-Deoxy-D-ribose 5-phosphate <=> D-Glyceraldehyde 3-phosphate + Acetaldehyde (R01066, EC 4.1.2.4). Catalysed by deoxyribose-phosphate aldolase: deoC (I6H46_04840).
  Deoxyribose <=> 2-Deoxy-D-ribose 5-phosphate. 2-Deoxy-D-ribose 5-phosphate + ADP <=> Deoxyribose + ATP (R02750, EC 2.7.1.15). Catalysed by ribokinase: I6H46_03300.
  2-Amino-2-deoxy-D-gluconate => D-Glucosaminate-6-phosphate. 2-Amino-2-deoxy-D-gluconate + Protein N(pi)-phospho-L-histidine <=> D-Glucosaminate-6-phosphate + Protein histidine (R10407, EC 2.7.1.203). Catalysed by D-glucosaminate PTS system EIIC component: I6H46_03340; D-glucosaminate PTS system EIID component: I6H46_03335.

Modules complete in this genome:
  PRPP biosynthesis, ribose-5P => PRPP (M00005)
  Pentose phosphate pathway, non-oxidative phase, fructose-6P => ribose-5P (M00007)
